Alanine and aspartate metabolism in Clostridium bolteae ATCC BAA 613
Subsystem of AGORA2 Clostridium bolteae ATCC BAA 613, a genome-scale metabolic model of Clostridium bolteae ATCC BAA 613, version 2.01. It holds 9 reactions and 25 genes.

- L-alanine <-> D-alanine in the cytosol. Alanine Racemase (EC 5.1.1.1), encoded by 411902.9.1363.peg or 411902.9.3615.peg or 411902.9.5084.peg or 411902.9.5372.peg.
- 2 D-alanine + ATP -> ADP + D-Alanyl-D-alanine + proton + hydrogenphosphate in the cytosol. D-alanine--D-alanine ligase (EC 6.3.2.4), encoded by 411902.9.peg.2218.
- N(omega)-(L-Arginino)succinate <-> L-arginine + Fumarate in the cytosol. Argininosuccinate Lyase (EC 4.3.2.1), encoded by 411902.9.1095_26.peg or 411902.9.1223_26.peg or 411902.9.3629_25.peg.
- L-aspartate + ATP + L-citrulline -> AMP + N(omega)-(L-Arginino)succinate + proton + Diphosphate in the cytosol. Argininosuccinate Synthase (EC 6.3.4.5), encoded by 411902.9.1234_23.peg.
- L-aspartate + ATP + L-glutamine + Water -> AMP + L-asparagine + L-glutamate + proton + Diphosphate in the cytosol. Asparagine Synthase (Glutamine-Hydrolysing) (EC 6.3.5.4), encoded by 411902.9.630_14.peg.
- L-asparagine + Water -> L-aspartate + Ammonium in the cytosol. L-Asparagine Amidohydrolase / Cyanoamino Acid Metabolism / Nitrogen Metabolism Ec:3.5.1.1 Ec:3.5.1.38, encoded by 411902.9.3265_15.peg or 411902.9.4468_16.peg.
- L-aspartate + ATP + Ammonium -> AMP + L-asparagine + proton + Diphosphate in the cytosol. asparagine synthetase (EC 6.3.1.1), encoded by 411902.9.2898.peg.
- L-aspartate -> Fumarate + Ammonium in the cytosol. L-aspartase (EC 4.3.1.1), encoded by 411902.9.peg.1344 or 411902.9.peg.2181 or 411902.9.peg.5264.
- 2-Oxoglutarate + L-aspartate <-> L-glutamate + Oxaloacetate in the cytosol. Aspartate Transaminase (EC 2.6.1.1), encoded by 411902.9.1016.peg or 411902.9.1017.peg or 411902.9.1560.peg or 411902.9.1585.peg or 411902.9.2355.peg or 411902.9.2418.peg or 411902.9.4521.peg or 411902.9.5391.peg or 411902.9.653.peg.